Gut microbiome atlas model msp_1017: Lysine biosynthesis
Organism: unclassified Agathobaculum (metagenomic species pangenome msp_1017)
12 reactions.
The model file names no subsystems; reactions are grouped by the subsystem or pathway that their identifiers have in BiGG, VMH, KEGG or MetaCyc, so a group may be only a fragment of its pathway.

1. L-2-Aminoadipate:2-oxoglutarate aminotransferase (rxn01423), EC 2.6.1.39
   2-Oxoglutarate + L-2-Aminoadipate <-> L-Glutamate + 2-Oxoadipate  (cytosol)

2. Acetyl-L,L-diaminopimelate aminotransferase (rxn03086), EC 2.6.1.-
   2-Oxoglutarate + N-acetyl-LL-2,6-diaminopimelate <-> L-Glutamate + L-2-Acetamido-6-oxopimelate  (cytosol)

3. N-Succinyl-L-2,6-diaminoheptanedioate:2-ocoglytarate (rxn03087), EC 2.6.1.17
   2-Oxoglutarate + N-Succinyl-L-2,6-diaminopimelate <-> L-Glutamate + N-Succinyl-L-2-amino-6-oxopimelate  (cytosol)

4. Acetyl-CoA:L-2,3,4,5-tetrahydrodipicolinate N2-acetyltransferase (rxn03030), EC 2.3.1.89
   H2O + Acetyl-CoA + tetrahydrodipicolinate <-> CoA + L-2-Acetamido-6-oxopimelate  (cytosol)

5. N6-Acetyl-LL-2,6-diaminoheptanedioate amidohydrolase (rxn01972), EC 3.5.1.47
   H2O + N-acetyl-LL-2,6-diaminopimelate -> Acetate + LL-2,6-Diaminopimelate  (cytosol)

6. N-Succinyl-LL-2,6-diaminoheptanedioate amidohydrolase (rxn01973), EC 3.5.1.18
   H2O + N-Succinyl-L-2,6-diaminopimelate <-> Succinate + LL-2,6-Diaminopimelate  (cytosol)

7. LL-2,6-Diaminoheptanedioate 2-epimerase (rxn01974), EC 5.1.1.7
   LL-2,6-Diaminopimelate <-> meso-2,6-Diaminopimelate  (cytosol)

8. meso-2,6-Diaminoheptanedioate carboxy-lyase (rxn00313), EC 4.1.1.20
   H+ + meso-2,6-Diaminopimelate -> CO2 + L-Lysine  (cytosol)

9. UDP-N-acetylmuramoyl-L-alanyl-D-glutamate:meso-2,6- (rxn02011), EC 6.3.2.13
   ATP + meso-2,6-Diaminopimelate + UDP-N-acetylmuramoyl-L-alanyl-D-glutamate -> ADP + Phosphate + H+ + UDP-N-acetylmuramoyl-L-alanyl-D-gamma-glutamyl-meso-2-6-diaminopimelate  (cytosol)

10. UDP-N-acetylmuramoyl-L-alanyl-D-glutamyl-meso-2,6- (rxn03164), EC 6.3.2.10, 6.3.2.15
   ATP + Ala-Ala + UDP-N-acetylmuramoyl-L-alanyl-D-gamma-glutamyl-meso-2-6-diaminopimelate -> ADP + Phosphate + H+ + UDP-N-acetylmuramoyl-L-alanyl-D-glutamyl-6-carboxy-L-lysyl-D-alanyl- D-alanine  (cytosol)

11. 2,3,4,5-Tetrahydrodipicolinate:NAD+ oxidoreductase (rxn02928), EC 1.3.1.26
   NAD + tetrahydrodipicolinate <-> NADH + H+ + Dihydrodipicolinate  (cytosol)

12. 2,3,4,5-Tetrahydrodipicolinate:NADP+ oxidoreductase (rxn02929), EC 1.3.1.26
   NADP + tetrahydrodipicolinate <-> NADPH + H+ + Dihydrodipicolinate  (cytosol)